# Lipid metabolism > glycerolipid biosynthesis > phosphatidylcholine > phospho-base N-methyltransferase

Organism: Triticum aestivum
Source: MapMan bin assignment (PLAZA 5.0)

Genes assigned to this bin (8):
LOC100415866, LOC123065943, LOC123070489, LOC123078907, LOC123143439, LOC123174906, LOC123182886, LOC543067

Identifier: 5.2.5.1
Parent bin: Lipid metabolism > glycerolipid biosynthesis > phosphatidylcholine
